Organism: Phyllostachys edulis
Source: MapMan bin assignment (PLAZA 5.0)

Genes assigned to this bin (1):
- PH02Gene10225

MapMan bin: Protein translocation > mitochondrion > inner mitochondrion membrane TIM translocation system > component Tim21
Identifier: 23.2.3.6
Parent bin: Protein translocation > mitochondrion > inner mitochondrion membrane TIM translocation system
